Organism: Oryza sativa ssp. indica
Source: MapMan bin assignment (PLAZA 5.0)

Genes assigned to this bin (5):
OsR498G0612797400.01, OsR498G0612799200.01, OsR498G0612801000.01, OsR498G0612801600.01, OsR498G0612802600.01

MapMan bin: Phytohormone action > gibberellin > biosynthesis > ent-kaurenoic acid oxidase
Identifier: 11.6.1.4
Parent bin: Phytohormone action > gibberellin > biosynthesis
